Pathway: RNA degradation - Spiroplasma clarkii
KEGG pathway scla03018
Organism: Spiroplasma clarkii (Prokaryotes > Bacteria > Mycoplasmatota > Spiroplasma)
Genes are placed on KEGG's reference pathway by orthology. The organism may not use every step.
Class: Genetic Information Processing > Folding, sorting and degradation

Genes:
eno (SCLARK_001640): enolase [K01689; EC 4.2.1.11]
SCLARK_001497: hypothetical protein [K18682; EC 3.1.-.-]
SCLARK_001593: metallo-beta-lactamase superfamily hydrolase [K12574; EC 3.1.-.-]
SCLARK_001233: 6-phosphofructokinase [K00850; EC 2.7.1.11]
pfkA (SCLARK_001635): 6-phosphofructokinase [K00850; EC 2.7.1.11]
dnaK (SCLARK_001443): molecular chaperone DnaK [K04043]
